L-lysine biosynthesis via DAP pathway in Candidatus Accumulibacter phosphatis

Class: Amino-acid biosynthesis. Proteins placed by automatic annotation (unreviewed entries).

Sub-pathway: (S)-tetrahydrodipicolinate from L-aspartate
Step 1 of 4: aspartate kinase (EC 2.7.2.4). Genes: ACCUM_0483 (A0A5S4EKF3)
  L-aspartate + ATP = 4-phospho-L-aspartate + ADP [RHEA:23776]
Step 2 of 4: aspartate-semialdehyde dehydrogenase (EC 1.2.1.11). Genes: asd (ACCUM_1181, A0A5S4EJN1)
  L-aspartate 4-semialdehyde + phosphate + NADP(+) = 4-phospho-L-aspartate + NADPH + H(+) [RHEA:24284]
Step 3 of 4: 4-hydroxy-tetrahydrodipicolinate synthase (EC 4.3.3.7). Genes: dapA (ACCUM_4093, A0A5S4EMN9)
  L-aspartate 4-semialdehyde + pyruvate = (2S,4S)-4-hydroxy-2,3,4,5-tetrahydrodipicolinate + H2O + H(+) [RHEA:34171]
Step 4 of 4: 4-hydroxy-tetrahydrodipicolinate reductase (EC 1.17.1.8). Genes: dapB (ACCUM_4598, A0A5S4ELH8)
  (S)-2,3,4,5-tetrahydrodipicolinate + NADP(+) + H2O = (2S,4S)-4-hydroxy-2,3,4,5-tetrahydrodipicolinate + NADPH + H(+) [RHEA:35331]
  (S)-2,3,4,5-tetrahydrodipicolinate + NAD(+) + H2O = (2S,4S)-4-hydroxy-2,3,4,5-tetrahydrodipicolinate + NADH + H(+) [RHEA:35323]

Sub-pathway: LL-2,6-diaminopimelate from (S)-tetrahydrodipicolinate (succinylase route)
Step 1 of 3: 2,3,4,5-tetrahydropyridine-2,6-dicarboxylate N-succinyltransferase (EC 2.3.1.117). Genes: dapD (ACCUM_4488, A0A5S4ELS0)
  (S)-2,3,4,5-tetrahydrodipicolinate + succinyl-CoA + H2O = (S)-2-succinylamino-6-oxoheptanedioate + CoA [RHEA:17325]
Step 3 of 3: succinyl-diaminopimelate desuccinylase (EC 3.5.1.18). Genes: dapE (ACCUM_4486, A0A5S4ELN7)
  N-succinyl-(2S,6S)-2,6-diaminopimelate + H2O = (2S,6S)-2,6-diaminopimelate + succinate [RHEA:22608]

Sub-pathway: DL-2,6-diaminopimelate from LL-2,6-diaminopimelate
Step 1 of 1: diaminopimelate epimerase (EC 5.1.1.7). Genes: dapF (ACCUM_3779, A0A5S4ENF0)
  (2S,6S)-2,6-diaminopimelate = meso-2,6-diaminopimelate [RHEA:15393]

Sub-pathway: L-lysine from DL-2,6-diaminopimelate
Step 1 of 1: diaminopimelate decarboxylase (EC 4.1.1.20). Genes: lysA (ACCUM_3262, A0A5S4EPT7)
  meso-2,6-diaminopimelate + H(+) = L-lysine + CO2 [RHEA:15101]
